Organism: Dioscorea rotundata
Source: DrotundataCyc enzyme list, placed on PMN pathways by enzyme name (computationally predicted pathway/genome database)

Steps:
1. 2 H+ + (E)-4-coumaroyl-CoA + H2O + 3 malonyl-CoA => 4 coenzyme A + 3 CO2 + p-coumaroyltriacetate (EC 2.3.1)
   no enzyme is linked to this step in the database
2. H+ + (E)-4-coumaroyl-CoA + 2 malonyl-CoA => bis-noryangonin + 3 coenzyme A + 2 CO2 (EC 2.3.1)
   enzyme: bis-noryangonin synthase, encoded by DRNTG_29213
3. 3 H+ + (E)-4-coumaroyl-CoA + 3 malonyl-CoA => trans-resveratrol + 4 coenzyme A + 4 CO2 (EC 2.3.1.95)
   no enzyme is linked to this step in the database
4. p-coumaroyltriacetate => p-coumaroyltriacetic acid lactone + H2O (spontaneous)
   follows step 1

Genes (1): DRNTG_29213

Pathway name: resveratrol biosynthesis

Identifier: PWY-84
Pathway class: Stilbene Biosynthesis; Stilbene Phytoalexin Biosynthesis
Linked pathways: (E)-4-coumaroyl-CoA -> phenylpropanoid biosynthesis
Evidence in the reference record: computational

Summary (from the reference record of this pathway):
General background: Resveratrol (3,5,4'-trihydroxystilbene) is the major polyphenol produced in a restricted number of plant genera with Vitis, Arachis and Pinus as the prime representatives where it is formed as a general response to biotic and abiotic stress. Resveratrol has been recognized as a stilbene-type phytoalexin [PMID 8421520] [PMID 9127691] and represents a parent compound of a family of molecules such as glucosides (e.g. piceid) [PMID 12697026], methylated derivatives (e.g. pterostilbene) and oligomers (α-viniferin, ε-viniferin) [PMID 10552833] with some of them expressing a higher fungicide toxicity than resveratrol itself. The enzyme, stilbene synthase (STS), catalyzing the formation of either resveratrol from p-coumaryl-CoA and/or pinosylvin (pinosylvin metabolism) from cinnamoyl-CoA belongs to the plant specific polyketide synthases and is closely related to the chalcone synthase(s) (CHS) [PMID 2033084] [PMID 8083886]. However, and although both enzymes use the same condensation mechanism up to the tetraketide intermediate the ring closure is different leading to resveratrol via a aldol-type cyclization and decarboxylation (STS) and to naringenin chalcone by means of a Claisen-type cyclization (CHS) [PMID 11432743]. While chalcone synthase is present in most higher plants stilbene synthase has a much more resticted distribution in the plant kingdom. It has been demonstrated that CHS and STS share a high similarity on the DNA and protein level [PMID 2450022] and that the enzyme(s) activity and specificity can be altered by just a few changes on the nucleotide level [PMID 2200709] [PMID 2033084] [PMID 1400374] [PMID 8083886]. Stilbenes have been shown to possess a number of attributes that makes them a desirable compound class for genetic engineering. The introduction of stilbene synthase to plant species devoid of this enzymes leads to the formation of resveratrol [PMID 2103451] and its 3-O-glucosid (piceid) [PMID 8421520], at the same time diminishing the content of the antinutritive sinapate esters in Brassica napus [PMID 16160820] (sinapate ester biosynthesis) or enhancing the tolerance against the grapevine mold Botrytis cinera [PMID 11432907]. The often observed glucosylation of resveratrol has been discussed as protective measure to prevent molecules from enzymic oxidation and therefore extending the half-life of these compounds in the cell [PMID 12697026]. The increase or introduction of resveratrol and its derivatives in plants is highly beneficial for the human diet since stilbenes have been demonstrated to have cardioprotective effects and anticancer properties [PMID 15517885] [PMID 9127691]. About the pathway: Resveratrol is synthesized from p-coumaroyl-CoA and 3 molecules of malonyl-CoA. The enzyme stilbene (or resveratrol) synthase is not very specific and can also accept other CoA esters, aliphatic as well as aromatic ones as primers for poylyketide synthesis including substrates not being present in plants [PMID 12620343] [PMID 11432743]. It is therefore considered as one of the major generators of carbon skeleton diversity in natural products. A common observation for this type of reactions is the occurrence of derailment products such as bis-noryangonin and p-coumaroyltriacetic acid lactone. The formation of bis-noryangonin has been detected in most stilbene synthase catalyzed reactions [PMID 12620343] [PMID 11432743] and has been described as an artificial bye-product of the chalcone/stilbene synthase reaction after the addition of 2 malonyl-CoA [PMID 1155951]. However, the enzyme responsible for the catalysis of bisnoryangonin, i.e. styrylpyrone synthase has been partially purified from Equisetum arvense and demonstrated to be different from chalcone oder stilbene synthase. The enzyme also accepts with lower efficiency caffeoyl-CoA which leads to the formation of hispidin (hispidin) representing another styrylpyrone detected in this more primitive gametophyte. The formation of p-coumaroyltriacetic acid lactone is catalyzed by a novel enzyme distinct from stilbene synthase [PMID 10469148]. The enzyme converts p-coumaryl-CoA and 3 molecules of malonyl-CoA to a novel pyrone, a linear tetraketide which has been elongated but not cyclized, i.e. p-coumaroyltriacetate. The final cyclization to p-coumaryltriacetic acid lactone occurs spontaneously.
